Cellular respiration > oxidative phosphorylation > NADH dehydrogenase complex > non-core modules > component NDUFC1
Populus trichocarpa, MapMan bin assignment (PLAZA 5.0)

Identifier: 2.4.1.4.6
Parent bin: Cellular respiration > oxidative phosphorylation > NADH dehydrogenase complex > non-core modules

Genes assigned to this bin (2):
- LOC18096350 (uncharacterized LOC18096350)
- LOC18105215 (uncharacterized LOC18105215)
